Bacterial chemotaxis - Candidatus Uabimicrobium amorphum
KEGG pathway uam02030
Organism: Candidatus Uabimicrobium amorphum (Prokaryotes > Bacteria > Planctomycetota > Uabimicrobium)
The steps and any description are KEGG's general ones. This genome's genes are matched to them by orthology.
Class: Cellular Processes > Cell motility

Chemotaxis is the process by which cells sense chemical gradients in their environment and then move towards more favorable conditions. In chemotaxis, events at the receptors control autophosphorylation of the CheA histidine kinase, and the phosphohistidine is the substrate for the response regulator CheY, which catalyzes the transfer of the phosphoryl group to a conserved aspartate. The resulting CheY-P can interact with the switch mechanism in the motor. This interaction causes a change in behavior, such as in direction or speed of rotation of flagella.

Interactions and regulation (reference wiring, genes placed by orthology)
UABAM_00584 [cheA]/UABAM_01537 [cheA] activates UABAM_01896 [cheY] group (UABAM_01896 [cheY], UABAM_02312 [cheY], UABAM_03409 [cheY], UABAM_04455 [cheY]) and UABAM_04116 [cheBR] by phosphorylation.
UABAM_04116 [cheBR] activates and inhibits UABAM_00587 [mcp] group (UABAM_00587 [mcp], UABAM_01215 [mcp], UABAM_01273 [mcp], UABAM_01533 [mcp]) by demethylation.
UABAM_00587 [mcp] group activates the complex of UABAM_00586 [cheW]/UABAM_01536 [cheW] + UABAM_00584 [cheA]/UABAM_01537 [cheA].
UABAM_01896 [cheY] group acts indirectly on the complex of UABAM_03390 [fliN] + UABAM_03389 [fliM] + UABAM_03381 [fliG].
The complex of UABAM_03390 [fliN] + UABAM_03389 [fliM] + UABAM_03381 [fliG] acts indirectly on the complex of UABAM_03386 [motA] + UABAM_03387 [motB]/UABAM_03388 [motB].
UABAM_03857 [cheR]/UABAM_04116 [cheBR] activates and inhibits UABAM_00587 [mcp] group by methylation.
UABAM_03390 [fliN] inhibits UABAM_01896 [cheY] group by dephosphorylation.

Genes
UABAM_00587: chemotaxis protein [K03406]
UABAM_01215: methyl-accepting chemotaxis protein [K03406]
UABAM_01273: methyl-accepting chemotaxis protein [K03406]
UABAM_01533: methyl-accepting chemotaxis protein [K03406]
UABAM_00584: chemotaxis protein A [K03407; EC 2.7.13.3]
UABAM_01537: chemotaxis protein CheA [K03407; EC 2.7.13.3]
UABAM_00586: chemotaxis protein CheW [K03408]
UABAM_01536: chemotaxis protein CheW [K03408]
UABAM_01896: transcriptional regulator [K03413]
UABAM_02312: response regulator [K03413]
UABAM_03409: chemotaxis protein CheY homolog [K03413]
UABAM_04455: chemotaxis protein CheY [K03413]
UABAM_04116: protein-glutamate methylesterase [K13924; EC 2.1.1.80, 3.1.1.61]
UABAM_03857: chemotaxis protein R [K00575; EC 2.1.1.80]
UABAM_03381: flagellar motor switch protein FliG [K02410]
UABAM_03389: flagellar motor switch protein FliM [K02416]
UABAM_03390: flagellar motor switch protein FliN [K02417]
UABAM_03386: flagellar motor protein MotP [K02556]
UABAM_03387: OmpA/MotB protein [K02557]
UABAM_03388: MotB [K02557]
